Pentose and glucuronate interconversion in Phreatobacter stygius

Class: Carbohydrate metabolism. Proteins placed by automatic annotation (unreviewed entries).

Member: mannonate dehydratase (EC 4.2.1.8). Genes: uxuA (E8M01_07330, A0A4D7AX52)
  D-mannonate = 2-dehydro-3-deoxy-D-gluconate + H2O [RHEA:20097]
Member: glucuronate isomerase (EC 5.3.1.12). Genes: uxaC (E8M01_14835, A0A4D7B5L2)
  aldehydo-D-galacturonate = keto-D-tagaturonate [RHEA:27702]
  D-glucuronate = D-fructuronate [RHEA:13049]
